One subsystem of EMBL GEMs Caulobacter vibrioides T5M6, a genome-scale metabolic model of Caulobacter vibrioides T5M6: 12 reactions and 9 genes.
The model file names no subsystems; reactions are grouped by the subsystem or pathway that their identifiers have in BiGG, VMH, KEGG or MetaCyc, so a group may be only a fragment of its pathway.

- 2-Amino-4-hydroxy-6-(erythro-1,2,3-trihydroxypropyl)dihydropteridine triphosphate + 3 H2O => Dihydroneopterin + 2 H+ + 3 Phosphate in the cytosol. Alkaline phosphatase  Dihydroneopterin (EC 3.1.3.1), encoded by WP_058346910.1.
- Glycolaldehyde + H2O + Nicotinamide adenine dinucleotide => Glycolate + 2 H+ + Nicotinamide adenine dinucleotide - reduced in the cytosol. Glycolaldehyde dehydrogenase (EC 1.2.1.21), encoded by WP_058350387.1.
- ATP + 2 Amino 4 hydroxy 6 hydroxymethyl 7 8 dihydropteridine => AMP + H+ + 2 Amino 4 hydroxy 6 hydroxymethyl 7 8 dihydropteridine diphosphate in the cytosol. 2-amino-4-hydroxy-6-hydroxymethyldihydropteridine diphosphokinase, encoded by WP_058350514.1.
- 4-Aminobenzoate + 2 Amino 4 hydroxy 6 hydroxymethyl 7 8 dihydropteridine diphosphate => Dihydropteroate + Diphosphate in the cytosol. Dihydropteroate synthase (EC 2.5.1.15), encoded by WP_058347183.1 or WP_058350514.1.
- 5,10-Methylenetetrahydrofolate + Nicotinamide adenine dinucleotide phosphate <=> 5,10-Methenyltetrahydrofolate + Nicotinamide adenine dinucleotide phosphate - reduced in the cytosol. Methylenetetrahydrofolate dehydrogenase (NADP) (EC 1.5.1.5), encoded by WP_058350524.1.
- H2O + 5,10-Methenyltetrahydrofolate <=> 10-Formyltetrahydrofolate + H+ in the cytosol. Methenyltetrahydrofolate cyclohydrolase (EC 3.5.4.9), encoded by WP_058350524.1.
- 10-Formyltetrahydrofolate + H2O => Formate + H+ + 5,6,7,8-Tetrahydrofolate in the cytosol. Formyltetrahydrofolate deformylase (EC 3.5.1.10), encoded by WP_058349002.1.
- H2O + 5,10-Methenyltetrahydrofolate => 5-Formyltetrahydrofolate + H+ in the cytosol. Tetrahydrofolate aminomethyltransferase (EC 2.1.2.10), encoded by WP_058346894.1.
- 5-Formyltetrahydrofolate + H+ => H2O + 5,10-Methenyltetrahydrofolate in the cytosol. Aminomethyltransferase (EC 2.1.2.10), encoded by WP_058348092.1.
- 5-Formyltetrahydrofolate + ATP => ADP + 5,10-Methenyltetrahydrofolate + Phosphate in the cytosol. 5 formethyltetrahydrofolate cyclo ligase (EC 6.3.3.2), encoded by WP_058348092.1.
- 2 H+ + 5,10-Methylenetetrahydrofolate + Nicotinamide adenine dinucleotide - reduced => 5-Methyltetrahydrofolate + Nicotinamide adenine dinucleotide in the cytosol. 5,10-methylenetetrahydrofolate reductase (NADH) (EC 1.5.1.20), encoded by WP_058349546.1.
- H+ + 5,10-Methylenetetrahydrofolate + Nicotinamide adenine dinucleotide - reduced => 5-Methyltetrahydrofolate + Nicotinamide adenine dinucleotide in the cytosol. 5,10-methylenetetrahydrofolate reductase (NADH) (EC 1.5.1.20), encoded by WP_058349546.1.

Genes: WP_058346910.1, WP_058347183.1, WP_058350514.1, WP_058348092.1, WP_058349002.1, WP_058350387.1, WP_058350524.1, WP_058349546.1, WP_058346894.1

Subsystem: Folate Metabolism